# Xylene degradation - Salinirubellus salinus
KEGG pathway ssai00622
Organism: Salinirubellus salinus (Prokaryotes > Archaea > Methanobacteriota > Salinirubellus)
Derived from the reference map by orthology, which does not show that the pathway is active here.
Class: Metabolism > Xenobiotics biodegradation and metabolism

Reactions
- 4-Methylcatechol => 2-Hydroxy-5-methyl-cis,cis-muconic semialdehyde. 4-Methylcatechol + Oxygen <=> 2-Hydroxy-5-methyl-cis,cis-muconic semialdehyde (R05295, EC 1.13.11.2). Catalysed by catechol 2,3-dioxygenase: N0B31_07075.
- 2,3-Dihydroxytoluene => 2-Hydroxy-6-keto-2,4-heptadienoate. 2,3-Dihydroxytoluene + Oxygen <=> 2-Hydroxy-6-keto-2,4-heptadienoate (R04089, EC 1.13.11.2). Catalysed by catechol 2,3-dioxygenase: N0B31_07075.
